(R)-mevalonate biosynthesis in Nippostrongylus brasiliensis

Class: Metabolic intermediate biosynthesis. Proteins placed by automatic annotation (unreviewed entries).

Sub-pathway: (R)-mevalonate from acetyl-CoA
Step 2 of 3: hydroxymethylglutaryl-CoA synthase (EC 2.3.3.10). Genes: NBR_LOCUS11878 (A0A0N4Y6X9)
  acetoacetyl-CoA + acetyl-CoA + H2O = (3S)-3-hydroxy-3-methylglutaryl-CoA + CoA + H(+) [RHEA:10188]
Step 3 of 3: hydroxymethylglutaryl-CoA reductase (NADPH) (EC 1.1.1.34). Genes: NBR_LOCUS9731 (A0A0N4Y234)
  (R)-mevalonate + 2 NADP(+) + CoA = (3S)-3-hydroxy-3-methylglutaryl-CoA + 2 NADPH + 2 H(+) [RHEA:15989]
